A KEGG organism pathway
Organism: Tessaracoccus flavescens (Prokaryotes > Bacteria > Actinomycetota > Tessaracoccus)
Projected from a reference pathway through KEGG orthologs, so not all of it need apply to this organism.

[Interactions and regulation (reference wiring, genes placed by orthology)]
beta-Lactam antibiotics inhibits BW733_02135 [ftsI].
beta-Lactam antibiotics activates BW733_09130 [blaR1].

[Genes]
BW733_04550: hypothetical protein [K01207; EC 3.2.1.52]
BW733_10440: beta-N-acetylhexosaminidase [K01207; EC 3.2.1.52]
BW733_09130: hypothetical protein [K02172]
BW733_02135: cell division protein FtsI [K03587; EC 3.4.16.4]

This pathway is beta-Lactam resistance - Tessaracoccus flavescens.
KEGG pathway tfa01501
Class: Human Diseases > Drug resistance: antimicrobial
